Organism: Methylophaga sulfidovorans. Proteins placed by automatic annotation (unreviewed entries).

Other members. Genes: efp (SAMN04488079_11740, A0A1I4B707)

Pathway: polypeptide chain elongation (protein biosynthesis) in Methylophaga sulfidovorans.
